Regulon: LOC104227705 targets
Species: Nicotiana sylvestris
Database: PlantRegMap

Genes with the motif in their promoter (295):
LOC104213136, LOC104248500, LOC104247322, LOC104238787, LOC104225767, LOC104245653, LOC104249104, LOC104212103, LOC104248227, LOC104242828, LOC104242861, LOC104244706, LOC104221158, LOC104215970, LOC104216966, LOC104215714, LOC104215253, LOC104238106, LOC104216426, LOC104225201, LOC104215774, LOC104243978, LOC104235240, LOC104220791, LOC104217648,
LOC104231283, LOC104226866, LOC104234259, LOC104224579, LOC104215750, LOC104224552, LOC104223939, LOC104219844, LOC104215003, LOC104220717, LOC104236009, LOC104241182, LOC104220889, LOC104229660, LOC104212398, LOC104223373, LOC104214585, LOC104232236, LOC104233425, LOC104214523, LOC104243300, LOC104249415, LOC104226158, LOC104231585, LOC104214159,
LOC104227203, LOC104210852, LOC104219626, LOC104226656, LOC104215078, LOC104215126, LOC104236799, LOC104230928, LOC104224265, LOC104243342, LOC104218039, LOC104227263, LOC104232376, LOC104228096, LOC104227249, LOC104225218, LOC104216886, LOC104228133, LOC104215934, LOC104237070, LOC104227816, LOC104248573, LOC104243813, LOC104234174, LOC104214496,
LOC104232543, LOC104232597, LOC104229247, LOC104212376, LOC104248412, LOC104215201, LOC104238072, LOC104241078, LOC104234641, LOC104231561, LOC104246649, LOC104243363, LOC104228495, LOC104214942, LOC104238121, LOC104244713, LOC104234786, LOC104227362, LOC104212949, LOC104228348, LOC104233617, LOC104245772, LOC104236534, LOC104241569, LOC104211154,
LOC104238992, LOC104247739, LOC104225903, LOC104234208, LOC104231998, LOC104235086, LOC104227392, LOC104227743, LOC104212723, LOC104227423, LOC104225178, LOC104234874, LOC104226287, LOC104240523, LOC104243500, LOC104218405, LOC104242037, LOC104238746, LOC104232367, LOC104212772, LOC104214872, LOC104220198, LOC104249659, LOC104239826, LOC104232364,
LOC104243903, LOC104224938, LOC104242424, LOC104249886, LOC104215021, LOC104221974, LOC104238446, LOC104213941, LOC104240527, LOC104238385, LOC104227495, LOC104246711, LOC104219235, LOC104216718, LOC104248198, LOC104235524, LOC104225466, LOC104220732, LOC104234842, LOC104215188, LOC104215002, LOC104226998, LOC104215535, LOC104243465, LOC104213965,
LOC104231080, LOC104212927, LOC104247778, LOC104215818, LOC104227952, LOC104246720, LOC104211981, LOC104209945, LOC104224304, LOC104245207, LOC104212876, LOC104239250, LOC104219671, LOC104242316, LOC104233741, LOC104235185, LOC104226997, LOC104218385, LOC104248204, LOC104234452, LOC104236672, LOC104236388, LOC104238052, LOC104244359, LOC104249929,
LOC104221686, LOC104216618, LOC104238305, LOC104220204, LOC104223206, LOC104213751, LOC104210767, LOC104213533, LOC104218390, LOC104235975, LOC104236970, TRNAT-AGU, LOC104226041, LOC104232269, LOC104247859, LOC104235277, LOC104230494, TRNAM-CAU, LOC104236813, LOC104211581, LOC104236817, LOC104233457, LOC104236018, LOC104233487, LOC104245169,
LOC104235135, LOC104235295, LOC104234916, LOC104242883, LOC104240653, LOC104212764, LOC104235863, LOC104247943, LOC104233423, LOC104231997, LOC104215223, LOC104240167, LOC104221318, LOC104243977, LOC104212834, LOC104229822, LOC104216971, LOC104246693, LOC104241896, LOC104212801, LOC104245280, LOC104226606, LOC104242802, LOC104230961, LOC104241898,
LOC104234254, LOC104214369, LOC104234865, LOC104225189, LOC104220803, LOC104213822, LOC104226505, LOC104229331, LOC104226800, LOC104222889, LOC104247700, LOC104220416, LOC104245783, LOC104236863, LOC104222264, LOC104234465, LOC104226832, LOC104240540, LOC104233436, LOC104220364, LOC104228111, LOC104220363, LOC104249706, LOC104237023, LOC104234401,
LOC104212642, LOC104222276, LOC104239836, LOC104221042, LOC104245137, LOC104224444, LOC104230194, LOC104247061, LOC104236656, LOC104217443, LOC104224309, LOC104211311, LOC104241746, LOC104224256, LOC104209965, LOC104218080, LOC104211760, LOC104244141, LOC104235916, LOC104228951, TRNAR-UCU, LOC104249276, LOC104219693, LOC104244450, LOC104213393,
LOC104229085, LOC104239624, LOC104223528, LOC104233649, LOC104218255, LOC104240372, LOC104222579, LOC104221459, LOC104232537, LOC104221202, LOC104240613, LOC104221842, LOC104216988, LOC104248598, LOC104240726, LOC104224920, LOC104223160, LOC104249744, LOC104242266, LOC104218095
